MapMan bin: Redox homeostasis > enzymatic reactive oxygen scavenging > superoxide dismutase activities > copper chaperone (CCS)
Species: Brassica oleracea
Database: MapMan bin assignment (PLAZA 5.0)
Identifier: 10.2.1.4
Parent bin: Redox homeostasis > enzymatic reactive oxygen scavenging > superoxide dismutase activities

Genes assigned to this bin (4):
- BolC4t24476H
- BolC8t49175H
- BolC8t52274H
- BolC9t54490H
